UDP-4-deoxy-4-formamido-beta-L-arabinose biosynthesis in Scandinavium goeteborgense

Class: Nucleotide-sugar biosynthesis. Proteins placed by automatic annotation (unreviewed entries).

Sub-pathway: UDP-4-deoxy-4-formamido-beta-L-arabinose from UDP-alpha-D-glucuronate
Step 1 of 3: UDP-glucuronic acid oxidase (UDP-4-keto-hexauronic acid decarboxylating) (EC 1.1.1.305); UDP-4-amino-4-deoxy-L-arabinose formyltransferase (EC 2.1.2.13). Genes: arnA (EC847_1175, A0A4R6E1D3)
  UDP-alpha-D-glucuronate + NAD(+) = UDP-beta-L-threo-pentopyranos-4-ulose + CO2 + NADH [RHEA:24702]
  UDP-4-amino-4-deoxy-beta-L-arabinose + (6R)-10-formyltetrahydrofolate = UDP-4-deoxy-4-formamido-beta-L-arabinose + (6S)-5,6,7,8-tetrahydrofolate + H(+) [RHEA:24706]
Step 2 of 3: UDP-4-amino-4-deoxy-L-arabinose aminotransferase (EC 2.6.1.87). Genes: arnB (EC847_1177, A0A4R6E1E3)
  UDP-4-amino-4-deoxy-beta-L-arabinose + 2-oxoglutarate = UDP-beta-L-threo-pentopyranos-4-ulose + L-glutamate [RHEA:24710]
